# Starch and sucrose metabolism - Flavobacterium panici
KEGG pathway fpb00500
Organism: Flavobacterium panici (Prokaryotes > Bacteria > Bacteroidota > Flavobacterium)
The steps and any description are KEGG's general ones. This genome's genes are matched to them by orthology.
Class: Metabolism > Carbohydrate metabolism

Glycogen biosynthesis, glucose-1P => glycogen/starch (module M00854, complete in this genome)
Step 1: D-Glucose 1-phosphate => UDP-glucose. Reaction R00289. No gene is listed for this step.
Step 2: UDP-glucose => Amylose. Reaction R00292. No gene is listed for this step.
Step 3: From the substrate of step 1: D-Glucose 1-phosphate => ADP-glucose. ATP + D-Glucose 1-phosphate <=> Diphosphate + ADP-glucose (R00948, EC 2.7.7.27). Catalysed by glucose-1-phosphate adenylyltransferase: NLJ00_19170.
Step 4: ADP-glucose => Amylose. ADP-glucose + Amylose <=> ADP + Amylose (R02421, EC 2.4.1.21). Catalysed by starch synthase: NLJ00_04525, NLJ00_19175.
Step 5: Amylose <=> Starch (R02110, EC 2.4.1.18). Catalysed by 1,4-alpha-glucan branching enzyme: glgB (NLJ00_19165).

Further reactions
alpha,alpha-Trehalose => D-Glucose. alpha,alpha-Trehalose + H2O <=> 2 D-Glucose (R00010, EC 3.2.1.28). Catalysed by alpha,alpha-trehalase: NLJ00_06690.
beta-D-Glucose 1-phosphate <=> D-Glucose 6-phosphate (R11310, EC 5.4.2.6). Catalysed by beta-phosphoglucomutase: pgmB (NLJ00_07365).
D-Glucose 6-phosphate <=> D-Fructose 6-phosphate (R00771, EC 5.3.1.9). Catalysed by glucose-6-phosphate isomerase: pgi (NLJ00_04075).
alpha,alpha'-Trehalose 6-phosphate => D-Glucose + D-Glucose 6-phosphate. H2O + alpha,alpha'-Trehalose 6-phosphate <=> D-Glucose + D-Glucose 6-phosphate (R00837, EC 3.2.1.93). Catalysed by trehalose-6-phosphate hydrolase: NLJ00_13855.
Cellobiose => D-Glucose. Cellobiose + H2O <=> 2 D-Glucose (R00306, EC 3.2.1.21). Catalysed by beta-glucosidase: NLJ00_14525, NLJ00_14570, bglX (NLJ00_15330), NLJ00_15980, NLJ00_17070, NLJ00_21495, bglX (NLJ00_21515), bglX (NLJ00_24460), NLJ00_04235, NLJ00_08280, NLJ00_11090; beta-glucosidase: NLJ00_23895.
Cellulose => Cellodextrin. Cellulose + H2O <=> Cellulose + Cellodextrin (R11307, EC 3.2.1.4). Catalysed by endoglucanase: NLJ00_24380, NLJ00_04230.
Cellodextrin => Cellobiose + D-Glucose. Cellodextrin + (n-2) H2O <=> (n-2) D-Glucose + Cellobiose (R02887, EC 3.2.1.21). Catalysed by beta-glucosidase: NLJ00_14525, NLJ00_14570, bglX, NLJ00_15980, NLJ00_17070, NLJ00_21495, NLJ00_04235, NLJ00_08280, NLJ00_11090; beta-glucosidase: NLJ00_23895.
Cellodextrin <=> Cellobiose (R11308, EC 3.2.1.4). Catalysed by endoglucanase: NLJ00_24380, NLJ00_04230.
Starch => D-Glucose. Starch + H2O <=> D-Glucose + Starch (R01790, EC 3.2.1.3). Catalysed by glucan 1,4-alpha-glucosidase: NLJ00_06440, NLJ00_07355.
Starch <=> Dextrin + Maltose (R02112, EC 3.2.1.1). Catalysed by alpha-amylase: NLJ00_10610, NLJ00_07345.
Maltose => D-Glucose. Maltose + H2O <=> 2 D-Glucose (R00028, EC 3.2.1.20). Catalysed by alpha-glucosidase: NLJ00_14555, NLJ00_17055, NLJ00_17090, NLJ00_21280, NLJ00_04245, NLJ00_00875, NLJ00_19160.
Maltose => D-Glucose + beta-D-Glucose 1-phosphate. Maltose + Orthophosphate <=> D-Glucose + beta-D-Glucose 1-phosphate (R01555, EC 2.4.1.8). Catalysed by maltose phosphorylase: NLJ00_07360.
Dextrin => D-Glucose. Dextrin + H2O <=> D-Glucose + Dextrin (R01791, EC 3.2.1.3). Catalysed by glucan 1,4-alpha-glucosidase: NLJ00_06440, NLJ00_07355.
Maltodextrin => Maltose. Maltodextrin + H2O <=> Maltose (R11262, EC 3.2.1.1). Catalysed by alpha-amylase: NLJ00_10610, NLJ00_07345.
UDP-glucose => Sucrose 6'-phosphate. UDP-glucose + D-Fructose 6-phosphate <=> UDP + Sucrose 6'-phosphate (R00766, EC 2.4.1.14). Catalysed by sucrose-phosphate synthase: NLJ00_14915, NLJ00_19630.
Sucrose => D-Glucose + D-Fructose. Sucrose + H2O <=> D-Fructose + D-Glucose (R00801, EC 3.2.1.20, 3.2.1.26). Catalysed by alpha-glucosidase: NLJ00_14555, NLJ00_17055, NLJ00_17090, NLJ00_21280, NLJ00_04245, NLJ00_00875, NLJ00_19160; beta-fructofuranosidase: NLJ00_19625.
D-Fructose => D-Fructose 6-phosphate. ATP + D-Fructose <=> ADP + D-Fructose 6-phosphate (R00760, EC 2.7.1.4). Catalysed by fructokinase: NLJ00_17580.
Sucrose 6-phosphate => D-Fructose + D-Glucose 6-phosphate. Sucrose 6-phosphate + H2O <=> D-Fructose + D-Glucose 6-phosphate (R03921, EC 3.2.1.26). Catalysed by beta-fructofuranosidase: NLJ00_19625.
beta-D-Glucoside => D-Glucose. beta-D-Glucoside + H2O <=> D-Glucose + ROH (R03527, EC 3.2.1.21). Catalysed by beta-glucosidase: NLJ00_14525, NLJ00_14570, bglX, NLJ00_15980, NLJ00_17070, NLJ00_21495, NLJ00_04235, NLJ00_08280, NLJ00_11090; beta-glucosidase: NLJ00_23895.

Modules complete in this genome
Glycogen biosynthesis, glucose-1P => glycogen/starch (M00854)
